Multi-process regulation > phosphatidylinositol and inositol phosphate system > biosynthesis > lyso-phosphatidylinositol acyltransferase (LPIAT)
Quercus lobata, MapMan bin assignment (PLAZA 5.0)

Identifier: 27.5.1.2
Parent bin: Multi-process regulation > phosphatidylinositol and inositol phosphate system > biosynthesis

Genes assigned to this bin (1):
- LOC115982118 (Phospholipid/glycerol acyltransferase family protein)
